Organism: Erythrocercus mccallii. Proteins placed by automatic annotation (unreviewed entries).

Sub-pathway: orotate from (S)-dihydroorotate (quinone route)
Step 1 of 1: dihydroorotate dehydrogenase (quinone) (EC 1.3.5.2). Genes: Dhodh (ERYMCC_R14274, A0A7K5PXV7)
  (S)-dihydroorotate + a quinone = orotate + a quinol [RHEA:30187]

Sub-pathway: UMP from orotate
Step 2 of 2: orotidine-5'-phosphate decarboxylase (EC 4.1.1.23); orotate phosphoribosyltransferase (EC 2.4.2.10). Genes: Umps (ERYMCC_R11629, A0A7K5Q6W4)
  orotidine 5'-phosphate + H(+) = UMP + CO2 [RHEA:11596]
  orotidine 5'-phosphate + diphosphate = orotate + 5-phospho-alpha-D-ribose 1-diphosphate [RHEA:10380]

Pathway: UMP biosynthesis via de novo pathway (pyrimidine metabolism) in Erythrocercus mccallii.
